Organism: Ruminobacter amylophilus. Proteins placed by automatic annotation (unreviewed entries).

Sub-pathway: ADP-L-glycero-beta-D-manno-heptose from D-glycero-beta-D-manno-heptose 7-phosphate
Step 4 of 4: ADP-glyceromanno-heptose 6-epimerase (EC 5.1.3.20). Genes: hldD (SAMN02910344_00775, A0A662ZFX9)
  ADP-D-glycero-beta-D-manno-heptose = ADP-L-glycero-beta-D-manno-heptose [RHEA:17577]

Pathway: ADP-L-glycero-beta-D-manno-heptose biosynthesis (nucleotide-sugar biosynthesis) in Ruminobacter amylophilus.
